Protoporphyrin-IX biosynthesis in Streptomyces inhibens

Class: Porphyrin-containing compound metabolism. Proteins placed by automatic annotation (unreviewed entries).

Sub-pathway: 5-aminolevulinate from L-glutamyl-tRNA(Glu)
Step 1 of 2: glutamyl-tRNA reductase (EC 1.2.1.70). Genes: hemA (DY245_26725, A0A371PYB4)
  (S)-4-amino-5-oxopentanoate + tRNA(Glu) + NADP(+) = L-glutamyl-tRNA(Glu) + NADPH + H(+) [RHEA:12344]
Step 2 of 2: glutamate-1-semialdehyde 2,1-aminomutase (EC 5.4.3.8). Genes: hemL (DY245_21860, A0A371Q0V6)
  (S)-4-amino-5-oxopentanoate = 5-aminolevulinate [RHEA:14265]

Sub-pathway: 5-aminolevulinate from glycine
Step 1 of 1: 5-aminolevulinate synthase (EC 2.3.1.37). Genes: hemA (DY245_33720, A0A371PVM1)
  succinyl-CoA + glycine + H(+) = 5-aminolevulinate + CO2 + CoA [RHEA:12921]

Sub-pathway: coproporphyrinogen-III from 5-aminolevulinate
Step 1 of 4: porphobilinogen synthase (EC 4.2.1.24). Genes: DY245_26710 (A0A371PYL7)
  2 5-aminolevulinate = porphobilinogen + 2 H2O + H(+) [RHEA:24064]
Step 4 of 4: uroporphyrinogen decarboxylase (EC 4.1.1.37). Genes: hemE (DY245_36880, A0A371PT53)
  uroporphyrinogen III + 4 H(+) = coproporphyrinogen III + 4 CO2 [RHEA:19865]
